Tetrahydrofolate biosynthesis in Persicitalea jodogahamensis

Class: Cofactor biosynthesis. Proteins placed by automatic annotation (unreviewed entries).

Sub-pathway: 2-amino-4-hydroxy-6-hydroxymethyl-7,8-dihydropteridine diphosphate from 7,8-dihydroneopterin triphosphate
Step 3 of 4: dihydroneopterin aldolase (EC 4.1.2.25). Genes: folB (GCM10007390_27130, A0A8J3G9C3)
  7,8-dihydroneopterin = 6-hydroxymethyl-7,8-dihydropterin + glycolaldehyde [RHEA:10540]

Sub-pathway: 5,6,7,8-tetrahydrofolate from 7,8-dihydrofolate
Step 1 of 1: dihydrofolate reductase (EC 1.5.1.3). Genes: dfrA (GCM10007390_20750, A0A8J3D3N0), GCM10007390_27480 (A0A8J3GAD3)
  (6S)-5,6,7,8-tetrahydrofolate + NADP(+) = 7,8-dihydrofolate + NADPH + H(+) [RHEA:15009]

Not placed at a step:
Other members. Genes: folK (GCM10007390_43030, A0A8J3GAX6)
